Cysteine and methionine metabolism - Crassaminicella thermophila
KEGG pathway crs00270
Organism: Crassaminicella thermophila (Prokaryotes > Bacteria > Clostridia > Crassaminicella)
Derived from the reference map by orthology, which does not show that the pathway is active here.
Class: Metabolism > Amino acid metabolism

[Cysteine biosynthesis, serine => cysteine (module M00021, complete in this genome)]
Step 1: L-Serine <=> O-Acetyl-L-serine. L-Serine + Acetyl-CoA <=> O-Acetyl-L-serine + CoA (R00586, EC 2.3.1.30). Catalysed by serine O-acetyltransferase: cysE (FQB35_01505).
Step 2: O-Acetyl-L-serine + Hydrogen sulfide => L-Cysteine. O-Acetyl-L-serine + Hydrogen sulfide <=> L-Cysteine + Acetate (R00897, EC 2.5.1.47). Catalysed by cysteine synthase: cysK (FQB35_08440), FQB35_14285.

[Methionine biosynthesis, aspartate => homoserine => methionine (module M00017, partly present)]
Step 1: L-Aspartate => 4-Phospho-L-aspartate. ATP + L-Aspartate <=> ADP + 4-Phospho-L-aspartate (R00480, EC 2.7.2.4). Catalysed by aspartate kinase: FQB35_01025, FQB35_02720, dapG (FQB35_07445).
Step 2: 4-Phospho-L-aspartate => L-Aspartate 4-semialdehyde. L-Aspartate 4-semialdehyde + Orthophosphate + NADP+ <=> 4-Phospho-L-aspartate + NADPH + H+ (R02291, EC 1.2.1.11). Catalysed by aspartate-semialdehyde dehydrogenase: FQB35_09440.
Step 3: L-Aspartate 4-semialdehyde <=> L-Homoserine. L-Homoserine + NAD+ <=> L-Aspartate 4-semialdehyde + NADH + H+ (R01773, EC 1.1.1.3). Catalysed by homoserine dehydrogenase: FQB35_05325. Alternatively: L-Homoserine + NADP+ <=> L-Aspartate 4-semialdehyde + NADPH + H+ (R01775, EC 1.1.1.3). Catalysed by homoserine dehydrogenase: FQB35_05325.
Step 4: L-Homoserine <=> O-Succinyl-L-homoserine. Succinyl-CoA + L-Homoserine <=> CoA + O-Succinyl-L-homoserine (R01777, EC 2.3.1.46). Catalysed by homoserine O-succinyltransferase/O-acetyltransferase: metA (FQB35_04295).
Step 5: O-Succinyl-L-homoserine => L-Cystathionine. Reaction R03260. No gene is listed for this step.
Step 6: From the product of step 3: L-Homoserine => O-Phospho-L-homoserine. ATP + L-Homoserine <=> ADP + O-Phospho-L-homoserine (R01771, EC 2.7.1.39). Catalysed by homoserine kinase: FQB35_01455.
Step 7: O-Phospho-L-homoserine => L-Cystathionine. Reaction R13363. No gene is listed for this step.
Step 8: L-Cystathionine => L-Homocysteine. L-Cystathionine + H2O <=> L-Homocysteine + Ammonia + Pyruvate (R01286, EC 4.4.1.13). Catalysed by cysteine-S-conjugate beta-lyase: FQB35_14290.
Step 9: L-Homocysteine => L-Methionine. 5-Methyltetrahydrofolate + L-Homocysteine <=> Tetrahydrofolate + L-Methionine (R00946, EC 2.1.1.13). Catalysed by 5-methyltetrahydrofolate--homocysteine methyltransferase: FQB35_11370.

[Cysteine biosynthesis, methionine => cysteine (module M00609, partly present)]
Step 1: L-Methionine => S-Adenosyl-L-methionine. Orthophosphate + Diphosphate + S-Adenosyl-L-methionine <=> ATP + L-Methionine + H2O (R00177, EC 2.5.1.6). Catalysed by S-adenosylmethionine synthetase: FQB35_02335.
Step 2: S-Adenosyl-L-methionine <=> S-Adenosyl-L-homocysteine (R10404, EC 2.1.1.-). Catalysed by putative AdoMet-dependent methyltransferase: FQB35_14300.
Step 3: S-Adenosyl-L-homocysteine => S-Ribosyl-L-homocysteine. S-Adenosyl-L-homocysteine + H2O <=> S-Ribosyl-L-homocysteine + Adenine (R00194, EC 3.2.2.9). Catalysed by adenosylhomocysteine nucleosidase: FQB35_06145.
Step 4: S-Ribosyl-L-homocysteine => L-Homocysteine. S-Ribosyl-L-homocysteine <=> (S)-4,5-Dihydroxypentane-2,3-dione + L-Homocysteine (R01291, EC 4.4.1.21). Catalysed by S-ribosylhomocysteine lyase: FQB35_14295.
Step 5: L-Homocysteine => L-Cystathionine. Reaction R10305. No gene is listed for this step.
Step 6: L-Cystathionine <=> L-Cysteine. Reaction R01001. No gene is listed for this step.

[Further reactions]
* S-Adenosyl-L-methionine => S-Adenosylmethioninamine. S-Adenosyl-L-methionine + H+ <=> S-Adenosylmethioninamine + CO2 (R00178, EC 4.1.1.50). Catalysed by S-adenosylmethionine decarboxylase: speD (FQB35_08580).
* S-Adenosylmethioninamine => 5'-Methylthioadenosine. S-Adenosylmethioninamine + Putrescine <=> 5'-Methylthioadenosine + Spermidine (R01920, EC 2.5.1.16). Catalysed by spermidine synthase: speE (FQB35_10865).
* 5'-Methylthioadenosine => 5-Methylthio-D-ribose. 5'-Methylthioadenosine + H2O <=> Adenine + 5-Methylthio-D-ribose (R01401, EC 3.2.2.9). Catalysed by adenosylhomocysteine nucleosidase: FQB35_06145.
* 5'-Methylthioadenosine => S-Methyl-5-thio-D-ribose 1-phosphate. 5'-Methylthioadenosine + Orthophosphate <=> Adenine + S-Methyl-5-thio-D-ribose 1-phosphate (R01402, EC 2.4.2.28). Catalysed by purine-nucleoside/S-methyl-5'-thioadenosine phosphorylase / adenosine deaminase: pgeF (FQB35_06035).
* Methanethiol => L-Methionine. O-Acetyl-L-homoserine + Methanethiol <=> L-Methionine + Acetate (R00651, EC 2.5.1.49). Catalysed by O-acetylhomoserine (thiol)-lyase: FQB35_04290.
* 5'-Methylthioadenosine => 5'-S-Methyl-5'-thioinosine. 5'-Methylthioadenosine + H2O <=> 5'-S-Methyl-5'-thioinosine + Ammonia (R09660, EC 3.5.4.31). Catalysed by 5-methylthioadenosine/S-adenosylhomocysteine deaminase: FQB35_05575, FQB35_13010.
* L-Aspartate 4-semialdehyde => L-Homocysteine. Hydrogen sulfide + L-Aspartate 4-semialdehyde + 2 Reduced ferredoxin + 2 H+ <=> L-Homocysteine + H2O + 2 Oxidized ferredoxin (R12505, EC 2.8.1.16). Catalysed by L-aspartate semialdehyde sulfurtransferase: FQB35_11345; L-aspartate semialdehyde sulfurtransferase ferredoxin: FQB35_11350.
* S-Inosyl-L-homocysteine => S-Adenosyl-L-homocysteine. S-Adenosyl-L-homocysteine + H2O <=> S-Inosyl-L-homocysteine + Ammonia (R00193, EC 3.5.4.28). Catalysed by 5-methylthioadenosine/S-adenosylhomocysteine deaminase: FQB35_05575, FQB35_13010.
* L-Homoserine => O-Acetyl-L-homoserine. Acetyl-CoA + L-Homoserine <=> CoA + O-Acetyl-L-homoserine (R01776, EC 2.3.1.31). Catalysed by homoserine O-succinyltransferase/O-acetyltransferase: metA.
* O-Acetyl-L-homoserine => L-Homocysteine. O-Acetyl-L-homoserine + Hydrogen sulfide <=> L-Homocysteine + Acetate (R01287, EC 2.5.1.49). Catalysed by O-acetylhomoserine (thiol)-lyase: FQB35_04290.
* O-Acetyl-L-homoserine => L-Homocysteine. O-Acetyl-L-homoserine + Thiosulfate + Thioredoxin + H+ <=> L-Homocysteine + Sulfite + Thioredoxin disulfide + Acetate (R02026). Catalysed by O-acetylhomoserine (thiol)-lyase: FQB35_04290.
* 2-Oxobutanoate <=> (S)-2-Aminobutanoate. (S)-2-Aminobutanoate + 2-Oxoglutarate <=> 2-Oxobutanoate + L-Glutamate (R10991, EC 2.6.1.42). Catalysed by branched-chain amino acid aminotransferase: FQB35_02070, FQB35_03805.
* L-Cysteine <=> Pyruvate. L-Cysteine + H2O <=> Hydrogen sulfide + Pyruvate + Ammonia (R00782, EC 4.4.1.13). Catalysed by cysteine-S-conjugate beta-lyase: FQB35_14290.
* 3-Sulfino-L-alanine => 3-Sulfinylpyruvate. 3-Sulfino-L-alanine + 2-Oxoglutarate <=> 3-Sulfinylpyruvate + L-Glutamate (R02619, EC 2.6.1.1). Catalysed by aspartate aminotransferase: FQB35_02780, FQB35_05280, FQB35_13255; aspartate aminotransferase: FQB35_00990.
* Mercaptopyruvate => Pyruvate. Mercaptopyruvate + Thioredoxin <=> Hydrogen sulfide + Pyruvate + Thioredoxin disulfide (R03105, EC 2.8.1.2). Catalysed by thiosulfate/3-mercaptopyruvate sulfurtransferase: FQB35_11960.
* L-Cysteine <=> Mercaptopyruvate. L-Cysteine + 2-Oxoglutarate <=> Mercaptopyruvate + Glutamate (R00896, EC 2.6.1.1). Catalysed by aspartate aminotransferase: FQB35_02780, FQB35_05280, FQB35_13255; aspartate aminotransferase: FQB35_00990.
* L-Cysteate <=> 3-Sulfopyruvate. L-Cysteate + 2-Oxoglutarate <=> 3-Sulfopyruvate + L-Glutamate (R02433, EC 2.6.1.1). Catalysed by aspartate aminotransferase: FQB35_02780, FQB35_05280, FQB35_13255; aspartate aminotransferase: FQB35_00990.
* L-Cystine => Thiocysteine. L-Cystine + H2O <=> Pyruvate + Ammonia + Thiocysteine (R02408, EC 4.4.1.13). Catalysed by cysteine-S-conjugate beta-lyase: FQB35_14290.
* L-Serine => Dehydroalanine. L-Serine <=> Dehydroalanine + H2O (R00590, EC 4.3.1.17). Catalysed by L-serine dehydratase: sdaAB (FQB35_11515), sdaAA (FQB35_11520).
* 3-Phosphonooxypyruvate <=> 3-Phospho-D-glycerate. 3-Phospho-D-glycerate + NAD+ <=> 3-Phosphonooxypyruvate + NADH + H+ (R01513, EC 1.1.1.95). Catalysed by D-3-phosphoglycerate dehydrogenase / 2-oxoglutarate reductase: FQB35_00350.
* O-Phospho-L-serine => L-Cysteine. O-Phospho-L-serine + Hydrogen sulfide <=> L-Cysteine + Orthophosphate (R07274, EC 2.5.1.47). Catalysed by cysteine synthase: cysK, FQB35_14285.

[Modules complete in this genome]
* Cysteine biosynthesis, serine => cysteine (M00021)
